# TGF-beta signaling pathway - Cotesia glomerata
KEGG pathway cglo04350
Organism: Cotesia glomerata (Eukaryotes > Animals > Insects > Hymenoptera)
Projected from a reference pathway through KEGG orthologs, so not all of it need apply to this organism.
Only part of this genome's gene assignments is listed here.
Class: Environmental Information Processing > Signal transduction

The transforming growth factor-beta (TGF-beta) family members, which include TGF-betas, activins and bone morphogenetic proteins (BMPs), are structurally related secreted cytokines found in species ranging from worms and insects to mammals. A wide spectrum of cellular functions such as proliferation, apoptosis, differentiation and migration are regulated by TGF-beta family members. TGF-beta family member binds to the Type II receptor and recruits Type I, whereby Type II receptor phosphorylates and activates Type I. The Type I receptor, in turn, phosphorylates receptor-activated Smads ( R-Smads: Smad1, Smad2, Smad3, Smad5, and Smad8). Once phosphorylated, R-Smads associate with the co-mediator Smad, Smad4, and the heteromeric complex then translocates into the nucleus. In the nucleus, Smad complexes activate specific genes through cooperative interactions with other DNA-binding and coactivator (or co-repressor) proteins.

Interactions and regulation (reference wiring, genes placed by orthology):
* 123266556 [BMP4]/123270533 [BMP6] activates tkv/sax.
* tkv/sax activates Mad by phosphorylation.
* tkv/sax binds fra.
* Actbeta activates tkv/sax.
* 123269302 [NBL1] inhibits gbb/123266556 [BMP4]/123270533 [BMP6].
* sog inhibits gbb/123266556 [BMP4]/123270533 [BMP6].
* 123266556 [BMP4] activates tkv/sax.
* Mad activates Med.
* The complex of Med + Mad induces expression of emc.
* rl inhibits Mad and Smox.
* Smox activates Med.
* MAN1 inhibits Mad and Smox.
* babo activates Smox by phosphorylation.
* Dad inhibits Smox and Mad.
* Dad binds Smurf.
* Smurf inhibits babo.
* Sara dissociates from Smox.
* The complex of Med + Smox activates the complex of Dp + 123265541 [E2F4_5] + 123268377 [RBL1].
* The complex of Dp + 123265541 [E2F4_5] + 123268377 [RBL1] represses expression of 123267250 [MYC].
* The complex of 123261097 [SKP1] + Roc1a inhibits Smox.
* 123270959 [SKI] binds the complex of Smr + HDAC1 + Sin3A.
* The complex of 123270959 [SKI] + Smr + HDAC1 + Sin3A inhibits Med.
* 123259196 [TGIF1] inhibits Smox.
* 123266529 [FST] inhibits Actbeta.
* Actbeta activates put.
* sax activates Smox by phosphorylation.
* Rho1 activates 123263357 [ROCK1].
* mts/Pp2A-29B activates S6k by dephosphorylation.

Genes:
* 123261097: S-phase kinase-associated protein 1-like [K03094]
* Pp2A-29B (123259173): serine/threonine-protein phosphatase 2A regulatory subunit A [K03456]
* Roc1a (123261074): E3 ubiquitin-protein ligase RBX1 [K03868; EC 2.3.2.32]
* rl (123265643): mitogen-activated protein kinase 1 [K04371; EC 2.7.11.24]
* 123267250: myc proto-oncogene protein-like [K04377]
* mts (123273247): serine/threonine-protein phosphatase 2A catalytic subunit [K04382; EC 3.1.3.16]
* 123260998: E1A/CREB-binding protein [K04498; EC 2.3.1.48]
* Med (123263514): mothers against decapentaplegic homolog 4 [K04501]
* Rho1 (123268536): Ras homolog gene family, member A [K04513]
* 123263357: Rho-associated protein kinase 1 [K04514; EC 2.7.11.39]
* Smr (123271980): nuclear receptor co-repressor 1 [K04650]
* sog (123264686): chordin [K04657]
* 123266529: follistatin [K04661]
* 123266556: bone morphogenetic protein 4 [K04662]
* babo (123259786): TGF-beta receptor type-1 [K04674; EC 2.7.11.30]
* sax (123267018): activin receptor type-1 [K04675; EC 2.7.11.30]
* Mad (123274203): mothers against decapentaplegic homolog 1 [K04676]
* Dad (123274506): mothers against decapentaplegic homolog 6 [K04677]
* Smurf (123258718): E3 ubiquitin ligase SMURF1/2 [K04678; EC 2.3.2.26]
* Sara (123272042): MAD, mothers against decapentaplegic interacting protein [K04679]
* 123268377: retinoblastoma-like protein 1 [K04681]
* 123265541: transcription factor E2F4/5 [K04682]
* Dp (123273131): transcription factor Dp-1 [K04683]
* S6k (123265931): ribosomal protein S6 kinase beta-1 [K04688; EC 2.7.11.1]
* HDAC1 (123263048): histone deacetylase 1/2 [K06067; EC 3.5.1.98]
* fra (123269129): neogenin [K06766]
* Sin3A (123273540): paired amphipathic helix protein Sin3a [K11644]
* tkv (123269484): bone morphogenetic protein receptor type-1B [K13578; EC 2.7.11.30]
* put (123273855): activin receptor type-2B [K13596; EC 2.7.11.30]
* 123270533: bone morphogenetic protein 6 [K16620]
* gbb (123266920): protein 60A [K16621]
* emc (123265303): DNA-binding protein inhibitor ID, other [K17696]
* 123259196: homeobox protein TGIF1 [K19383]
* MAN1 (123267048): inner nuclear membrane protein Man1 [K19410]
* 123269302: neuroblastoma suppressor of tumorigenicity 1 [K19558]
* Actbeta (123269160): inhibin beta B chain [K22687]
* 123275490: thrombospondin type-1 domain-containing protein 4 [K23377]
* Smox (123273047): mothers against decapentaplegic homolog 3 [K23605]
* 123270959: Ski oncogene [K26503]
